Organism: Pseudocercospora eumusae. Proteins placed by automatic annotation (unreviewed entries).

Sub-pathway: L-alpha-aminoadipate from 2-oxoglutarate
Step 1 of 5: homocitrate synthase (EC 2.3.3.14). Genes: AC578_5250 (A0A139GZC9)
  acetyl-CoA + 2-oxoglutarate + H2O = (2R)-homocitrate + CoA + H(+) [RHEA:12929]
Step 3 of 5: homoaconitate hydratase (EC 4.2.1.36). Genes: AC578_10498 (A0A139H8D3)
  (2R,3S)-homoisocitrate = cis-homoaconitate + H2O [RHEA:15485]

Sub-pathway: L-lysine from L-alpha-aminoadipate (fungal route)
Step 1 of 3: L-aminoadipate-semialdehyde dehydrogenase (EC 1.2.1.31); L-2-aminoadipate reductase (EC 1.2.1.95). Genes: AC578_5742 (A0A139H5F3)
  (S)-2-amino-6-oxohexanoate + NAD(+) + H2O = L-2-aminoadipate + NADH + 2 H(+) [RHEA:12308]
  (S)-2-amino-6-oxohexanoate + AMP + diphosphate + NADP(+) = L-2-aminoadipate + NADPH + ATP + H(+) [RHEA:46936]
  (S)-2-amino-6-oxohexanoate + NADP(+) + H2O = L-2-aminoadipate + NADPH + 2 H(+) [RHEA:12304]
Step 3 of 3: saccharopine dehydrogenase (NAD(+), L-lysine-forming) (EC 1.5.1.7). Genes: AC578_9182 (A0A139HUT8)
  L-saccharopine + NAD(+) + H2O = L-lysine + 2-oxoglutarate + NADH + H(+) [RHEA:12440]

Pathway: L-lysine biosynthesis via AAA pathway (amino-acid biosynthesis) in Pseudocercospora eumusae.
